Organism: Arachis ipaensis

Inferred computationally, by protein orthology, from the curated rice pathway; names of forms and residue numbers follow that pathway's proteins.

Steps:

Step 1: pantoyl lactone+beta-alanine->pantothenate
Inputs: pantoyl lactone + b-Ala
Outputs: PanK
Takes place in: cytosol
Catalysed by: Araip.PC2P2, pantoate-beta-alanine ligase activity (EC 6.3.2.1)
Where:
  pantoyl lactone = (R)-pantolactone
  b-Ala = beta-alanine zwitterion
  PanK = (R)-pantothenate
Leads on, in another pathway, to: Pantothenate kinase

Members (1): Araip.PC2P2

These steps make up the pathway: Pantothenate biosynthesis III
Plant Reactome R-AIP-1119568; GO: pantothenate biosynthetic process (GO:0015940)

Part of: Cofactor biosyntheses